Phase II - Conjugation of compounds

Organism: Mus musculus
Source: Reactome R-MMU-156580; GO: xenobiotic metabolic process (GO:0006805)

Inferred computationally, by protein orthology, from the curated human pathway; names of forms and residue numbers follow that pathway's proteins.

Evidence (PubMed): 11805192

Parent pathway: Biological oxidations
Contains the pathways:
- Glutathione conjugation
- Amino Acid conjugation
- Glucuronidation
- Methylation
- Cytosolic sulfonation of small molecules
- Acetylation

Participating genes (sub-pathways included) (96): Abhd10, Abhd14b, Acsm1, Acsm2, Acsm4, Acsm5, Ahcy, Akr1a1, As3mt, Bpnt1, Bpnt2, Chac1, Chac2, Cndp2, Comt, Cyp1a2, Esd, Gclc, Gclm, Ggct, Ggt1, Ggt5, Ggt6, Ggt7, Glyat, Glyatl3, Gss, Gsta1, Gsta2, Gsta3, Gsta5, Gstk1, Gstm1, Gstm2, Gstm3, Gstm4, Gstm5, Gstm6, Gstm7, Gsto1, Gsto2, Gstp1, Gstt1, Gstt2, Gstz1, Hemk2, Hpgds, Mat1a, Mat2a, Mat2b, Mgst1, Mgst2, Mgst3, Mtr, Mtrr, Nat1, Nat2, Nat3, Nnmt, Oplah, Podxl2, Slc35d1, Sult1a1, Sult1b1, Sult1c2, Sult1e1, Sult2a2, Sult2b1, Sult4a1, Sult6b1, Tpmt, Tpst1, Tpst2, Trmt112, Ugdh, Ugp2, Ugt1a1, Ugt1a2, Ugt1a5, Ugt1a6a, Ugt1a7c, Ugt1a8, Ugt1a9, Ugt2a1, Ugt2a2, Ugt2a3, Ugt2b1, Ugt2b34, Ugt2b35, Ugt2b36, Ugt2b37, Ugt2b38, Ugt2b5, Ugt3a1, Ugt3a2, Uxs1